Glycine and Serine Metabolism in Pediococcus ethanolidurans DSM 22301
Subsystem of EMBL GEMs Pediococcus ethanolidurans DSM 22301, a genome-scale metabolic model of Pediococcus ethanolidurans DSM 22301. It holds 5 reactions and 5 genes.
The model file names no subsystems; reactions are grouped by the subsystem or pathway that their identifiers have in BiGG, VMH, KEGG or MetaCyc, so a group may be only a fragment of its pathway.

reaction | equation | compartment | EC | gene rule | PMID
D-serine dehydrogenase | Nicotinamide adenine dinucleotide phosphate + D-Serine <=> 2-Aminomalonate semialdehyde + H+ + Nicotinamide adenine dinucleotide phosphate - reduced | cytosol | - | WP_057805055.1 or WP_057805248.1 | -
L-serine dehydrogenase | Nicotinamide adenine dinucleotide phosphate + L-Serine <=> 2-Aminomalonate semialdehyde + H+ + Nicotinamide adenine dinucleotide phosphate - reduced | cytosol | 1.1.1.276 | WP_057805055.1 or WP_057805072.1 or WP_057805248.1 | -
Glycine hydroxymethyltransferase, reversible | L-Serine + 5,6,7,8-Tetrahydrofolate <=> Glycine + H2O + 5,10-Methylenetetrahydrofolate | cytosol | 2.1.2.1 | WP_057807263.1 | -
Glycine C-acetyltransferase | Acetyl-CoA + Glycine <=> L-2-Amino-3-oxobutanoate + Coenzyme A | cytosol | 2.3.1.37 | - | -
D-serine deaminase | D-Serine => Ammonium + Pyruvate | cytosol | 4.3.1.18 | WP_057807889.1 | -